Serratia marcescens RSC-14
==========================

Carbohydrate-active enzymes of this genome, by CAZy family (locus or protein name [GenBank protein]).
Taxonomy ID: 615
Lineage: cellular organisms; Bacteria; Pseudomonadati; Pseudomonadota; Gammaproteobacteria; Enterobacterales; Yersiniaceae; Serratia
Glycoside Hydrolases (GH) in 41 proteins; GlycosylTransferases (GT) in 47 proteins; Carbohydrate Esterases (CE) in 3 proteins; Auxiliary Activitys (AA) in 2 proteins; Carbohydrate-Binding Modules (CBM) in 12 proteins

GH1
  AN479_06100 [ALD44007.1]
  AN479_21310 [ALD46808.1]
  AN479_07455 [ALD44264.1]
  AN479_09340 [ALD44593.1]
GH2
  AN479_17825 (LacZ) [ALD46149.1]
GH3
  AN479_03345 [ALD43501.1]
  AN479_00680 [ALD43009.1]
  AN479_22340 [ALD46992.1]
GH4
  AN479_11360 [ALD44969.1]
GH8
  AN479_09225 [ALD47329.1]
GH13
  AN479_07585 [ALD44287.1]
  AN479_03220 [ALD43480.1]
GH18
  AN479_09290 [ALD44585.1]
  AN479_20160 [ALD46586.1]
GH18+CBM12
  AN479_04155 [ALD43651.1]
GH18+CBM5
  AN479_15995 [ALD45820.1]
GH20
  AN479_04110 [ALD43642.1]
  AN479_07565 [ALD44283.1]
GH23
  AN479_06870 [ALD44153.1]
  AN479_13000 [ALD45274.1]
  AN479_13165 (MltC) [ALD45300.1]
  AN479_15075 [ALD45649.1]
  AN479_23010 [ALD47117.1]
GH23+CBM50+CBM50
  AN479_05770 (MltD) [ALD47298.1]
GH24
  AN479_00035 [ALD42894.1]
  AN479_05900 [ALD43973.1]
  AN479_23620 [ALD47229.1]
GH31
  AN479_15320 [ALD45694.1]
GH32
  AN479_23280 [ALD47165.1]
  AN479_13055 [ALD47365.1]
GH73
  AN479_19095 (FlgJ) [ALD46383.1]
GH77
  AN479_11155 (MalQ) [ALD44929.1]
GH102
  AN479_14315 (MltA) [ALD45511.1]
GH103
  AN479_16385 [ALD45888.1]
  AN479_20030 [ALD47449.1]
GH186
  AN479_00975 (MdoG) [ALD43063.1]
GHnc
  AN479_18635 [ALD46299.1]
  AN479_00780 [ALD43027.1]
GT1
  AN479_06720 [ALD44124.1]
GT2
  AN479_09235 (BcsA) [ALD44575.1]
  AN479_19425 [ALD46445.1]
  AN479_10200 [ALD44753.1]
  AN479_19415 [ALD46443.1]
  AN479_10240 [ALD44761.1]
  AN479_00970 [ALD43062.1]
  AN479_21845 [ALD46903.1]
  AN479_19740 [ALD46506.1]
  AN479_19440 [ALD46448.1]
  AN479_17915 [ALD46167.1]
  AN479_19435 [ALD46447.1]
  AN479_22900 [ALD47096.1]
GT4
  AN479_02230 [ALD43293.1]
  AN479_10250 [ALD44763.1]
  AN479_10215 [ALD44756.1]
  AN479_19420 [ALD46444.1]
  AN479_02250 [ALD43296.1]
  AN479_02160 [ALD43279.1]
  AN479_10220 [ALD44757.1]
GT5
  AN479_11075 (GlgA) [ALD44914.1]
GT9
  AN479_04445 [ALD43702.1]
  AN479_10255 [ALD44764.1]
  AN479_10225 [ALD44758.1]
  AN479_10235 [ALD44760.1]
  AN479_10210 [ALD44755.1]
  AN479_10260 [ALD44765.1]
GT19
  AN479_14490 (LpxB) [ALD45540.1]
GT20
  AN479_07380 (fragment) [ALD44250.1]
GT26
  AN479_09115 [ALD44553.1]
GT28
  AN479_06475 (MurG) [ALD44076.1]
GT30
  AN479_10205 [ALD44754.1]
GT35
  AN479_11150 [ALD44928.1]
  AN479_11080 [ALD44915.1]
GT51
  AN479_12575 (MtgA) [ALD45192.1]
  AN479_13445 (MrcB) [ALD45352.1]
  AN479_11265 (MrcA) [ALD44951.1]
  AN479_14390 [ALD45524.1]
GT56
  AN479_09125 [ALD44555.1]
GT83
  AN479_22885 (ArnT) [ALD47094.1]
GT119
  AN479_06480 [ALD44077.1]
  AN479_04300 [ALD43674.1]
GT120
  AN479_09120 [ALD44554.1]
GT121
  AN479_10245 [ALD44762.1]
  AN479_12265 [ALD45133.1]
  AN479_04440 [ALD43701.1]
GTnc
  AN479_21840 [ALD46902.1]
CE4
  AN479_04420 [ALD43697.1]
CE9
  AN479_04140 (NagA) [ALD43648.1]
CE11
  AN479_06445 (LpxC) [ALD44070.1]
AA10
  AN479_15985 [ALD45818.1]
AA10+CBM73
  AN479_04760 [ALD43762.1]
CBM34+GH13
  AN479_05105 [ALD43827.1]
CBM48+GH13
  AN479_11065 [ALD44912.1]
  AN479_11060 [ALD44911.1]
CBM50
  AN479_19600 [ALD46479.1]
  AN479_06155 [ALD44016.1]
  AN479_13955 [ALD45447.1]
  AN479_19935 [ALD46543.1]
CBM50+CBM50
  AN479_08120 [ALD44383.1]